Protein homeostasis > protein quality control > Hsp90 chaperone system
Carpinus fangiana, MapMan bin assignment (PLAZA 5.0)

Identifier: 19.1.6
Parent bin: Protein homeostasis > protein quality control
Child terms with annotated genes: Protein homeostasis > protein quality control > Hsp90 chaperone system > chaperone (Hsp90) (7); Protein homeostasis > protein quality control > Hsp90 chaperone system > Hsp90-co-chaperone (P23) (2); Protein homeostasis > protein quality control > Hsp90 chaperone system > Hsp90-co-chaperone (SGT1) (2)

Protein homeostasis > protein quality control > Hsp90 chaperone system > chaperone (Hsp90) (7):
- Cfa008834
- Cfa012234
- Cfa013966
- Cfa014241
- Cfa016291
- Cfa021679
- Cfa021893

Protein homeostasis > protein quality control > Hsp90 chaperone system > Hsp90-co-chaperone (P23) (2):
- Cfa025581
- Cfa005934

Protein homeostasis > protein quality control > Hsp90 chaperone system > Hsp90-co-chaperone (SGT1) (2):
Cfa016307 Cfa012250
